One subsystem of EMBL GEMs Herbaspirillum rhizosphaerae UMS 37, a genome-scale metabolic model of Herbaspirillum rhizosphaerae UMS 37: 4 reactions and 5 genes.
The model file names no subsystems; reactions are grouped by the subsystem or pathway that their identifiers have in BiGG, VMH, KEGG or MetaCyc, so a group may be only a fragment of its pathway.

reaction | equation | compartment | EC | gene rule | PMID
Amidase | H2O + Acetamide => Acetate + Ammonium | cytosol | 3.5.1.4 | WP_050476183.1 or WP_050477575.1 | -
Choline dehydrogenase | Choline + NAD+ => Betaine aldehyde + H+ + NADH | cytosol | 1.1.1.1 | WP_050478108.1 or WP_050479125.1 | -
D amino acid oxidase | D-Alanine + H2O + O2 => Hydrogen peroxide + Ammonium + Pyruvate | cytosol | 1.4.3.3 | WP_050479178.1 | -
G glutamyltransferase | L-Alanine + Reduced glutathione => Cys-Gly + 5 L Glutamyl L alanine | cytosol | 2.3.2.2 | - | -

Genes: WP_050476183.1, WP_050477575.1, WP_050478108.1, WP_050479125.1, WP_050479178.1

Subsystem: Other Amino Acid Metabolism